Methylglyoxal degradation in Thauera humireducens

Class: Secondary metabolite metabolism. Proteins placed by automatic annotation (unreviewed entries).

Sub-pathway: (R)-lactate from methylglyoxal
Step 1 of 2: lactoylglutathione lyase (EC 4.4.1.5). Genes: AC731_010820 (A0A127K609)
  (R)-S-lactoylglutathione = methylglyoxal + glutathione [RHEA:19069]
Step 2 of 2: hydroxyacylglutathione hydrolase (EC 3.1.2.6). Genes: gloB (AC731_005600, A0A127K3C4)
  an S-(2-hydroxyacyl)glutathione + H2O = a 2-hydroxy carboxylate + glutathione + H(+) [RHEA:21864]
